Organism: Cajanus Cajan
Source: PigeonpeaCyc enzyme list, placed on PMN pathways by enzyme name (computationally predicted pathway/genome database)

Reaction steps:
1. geranylgeranyl diphosphate => (-)-ent-copalyl diphosphate (EC 5.5.1.13)
   enzyme: ent-copalyl diphosphate synthase, encoded by CAJAN_09650.1, CAJAN_09658.1
2. (-)-ent-copalyl diphosphate => diphosphate + ent-kaurene (EC 4.2.3.19)
   enzyme: ent-kaurene synthase, encoded by CAJAN_32016.1
3. H+ + ent-kaurene + dioxygen + NADPH => H2O + NADP+ + ent-kaurenol (EC 1.14.13.78)
   enzyme: ent-kaur-16-ene oxidase, encoded by CAJAN_32132.1, CAJAN_26260.1
4. ent-kaurenol + NADPH + H+ + dioxygen => ent-kaurenal + NADP+ + 2 H2O (EC 1.14.13.78)
   enzyme: ent-kaurenol 19-dehydrogenase, encoded by CAJAN_32132.1, CAJAN_26260.1
5. ent-kaurenal + NADPH + dioxygen => ent-kaur-16-en-19-oate + NADP+ + H2O (EC 1.14.13.78)
   enzyme: ent-kaurenal 19-hydroxylase, encoded by CAJAN_32132.1, CAJAN_26260.1
6. H+ + ent-kaur-16-en-19-oate + dioxygen + NADPH => ent-7α-hydroxykaur-16-en-19-oate + H2O + NADP+ (EC 1.14.13.79)
   enzyme: ent-kaurenoate monooxygenase, encoded by CAJAN_25672.1, CAJAN_25675.1
7. ent-7α-hydroxykaur-16-en-19-oate + NADPH + H+ + dioxygen => gibberellin A12-aldehyde + NADP+ + 2 H2O (EC 1.14.13.79)
   no enzyme is linked to this step in the database
8. gibberellin A12-aldehyde + NADPH + dioxygen => gibberellin A12 + NADP+ + H2O (EC 1.14.13.79)
   enzyme: GA12-aldehyde monooxygenase, encoded by CAJAN_25672.1, CAJAN_25675.1

Genes (7): CAJAN_09650.1, CAJAN_09658.1, CAJAN_32016.1, CAJAN_32132.1, CAJAN_26260.1, CAJAN_25672.1, CAJAN_25675.1

This is the pathway superpathway of gibberellin GA12 biosynthesis

Identifier: PWY-5053
Pathway class: Gibberellin and Gibberellin Precursor Biosynthesis
Sub-pathways: GA12 biosynthesis; ent-kaurene biosynthesis I
Linked pathways: geranylgeranyl diphosphate -> geranylgeranyl diphosphate biosynthesis
Evidence in the reference record: computational

Summary (from the reference record of this pathway):
Note: The existence of this superpathway in poplar has been computationally predicted. A preliminary review by a curator indicates that the pathway might be relevant in poplar. Most importantly, GA12, which is derived from ent-kaurene, and many of its downstream products have been detected in Populus species [PMID 10888850, 11941469, 11867101, 19228336] and the steps of GA12 biosynthesis appear to be conserved among higher plants [PMID 16236158]. In addition, there is evidence for the transcription of a putative ent-copalyl diphosphate synthase in Populus tremula [PMID 16236158]. Nevertheless, the existence of this pathway in poplar has not been experimentally verified. For more information on the pathway please refer to the corresponding PlantCyc pathway linked to this page and please refer to the component subpathways linked to this pathway.
